Organism: Hydrogenophaga pseudoflava. Proteins placed by automatic annotation (unreviewed entries).

Sub-pathway: FAD from FMN
Step 1 of 1: FAD synthase (EC 2.7.7.2); riboflavin kinase (EC 2.7.1.26). Genes: ribF (HPF_19050, A0A4P6X3R2)
  FMN + ATP + H(+) = FAD + diphosphate [RHEA:17237]
  riboflavin + ATP = FMN + ADP + H(+) [RHEA:14357]

Pathway: FAD biosynthesis (cofactor biosynthesis) in Hydrogenophaga pseudoflava.
